# RIG-I-like receptor signaling pathway - Hemicordylus capensis (graceful crag lizard)
KEGG pathway hcg04622
Organism: Hemicordylus capensis (graceful crag lizard) (Eukaryotes > Animals > Reptiles > Squamata)
Genes are placed on KEGG's reference pathway by orthology. The organism may not use every step.
Class: Organismal Systems > Immune system

## Interactions and regulation (reference wiring, genes placed by orthology)
Key: -> activation, -| inhibition, => induced expression, =| repressed expression, --- binding, -+- dissociation, ..> indirect effect, -/- lost interaction, ... state change.
RNF135/TRIM25/128345972 [TRIM25] -> RIGI (ubiquitination)
CYLD group (CYLD, 128322741 [CYLD], 128324961 [CYLD], 128332150 [CYLD]) -| RIGI
RNF125 -| RIGI (ubiquitination)
ISG15 --- RIGI
the complex of ATG5 + ATG12 --- RIGI
SIKE1 -| IKBKE
DDX3X --- TBK1
PIN1 --- IRF3
IRF3 => IFNK/128343650 [IFNA]/128343651 [IFNA]; 128343652 [IFNK]/128343653 [IFNK]/128346484 [IFNK]
ADAR -| RNA
DHX58 -| RIGI
DHX58 -> IFIH1
TKFC -| IFIH1
RNF125 -| IFIH1 (ubiquitination)
TRADD --- TRAF3; TANK; the complex of FADD + RIPK1
TRAF3 --- TANK
OTUD5 -| TRAF3
the complex of TANK + AZI2 + TBKBP1 -> IKBKG
the complex of IKBKE + TBK1 + IKBKG -> IRF3 (phosphorylation)
TRAF2/128341897 [TRAF2] -> MAP3K7
MAP3K7 -> NFKB1/RELA; MAPK13 group (MAPK13, MAPK14, MAPK11, MAPK12) (indirect effect)
NFKB1/RELA => IFNK/128343650 [IFNA]/128343651 [IFNA]; 128343652 [IFNK]/128343653 [IFNK]/128346484 [IFNK]; 128328894 [IL8]/128331985 [IL8]/128331986 [IL8]; 128346024 [TNF]; IL12A/IL12B; 128326346 [CXCL10]
FADD -> CASP10
CASP10 -> the complex of CHUK + IKBKB + IKBKG (indirect effect)
IKBKB phosphorylates NFKBIB/NFKBIA
NFKBIB/NFKBIA -+- NFKB1/RELA
TRAF6 -> MAP3K1
MAP3K1 -> NFKB1/RELA; MAPK10/MAPK9/MAPK8; MAPK13 group (indirect effect)

## Genes
TKFC (128339550): triokinase/FMN cyclase isoform X1 [K00863; EC 2.7.1.28, 2.7.1.29, 4.6.1.15]
FADD (128350941): FAS-associated death domain protein [K02373]
NFKB1 (128326333): nuclear factor NF-kappa-B p105 subunit isoform X1 [K02580]
NFKBIB (128332640): NF-kappa-B inhibitor beta [K02581]
RIPK1 (128325425): receptor-interacting serine/threonine-protein kinase 1 isoform X1 [K02861; EC 2.7.11.1]
128346024: tumor necrosis factor superfamily, member 2 [K03156]
TRADD (128334239): tumor necrosis factor receptor type 1-associated DEATH domain protein [K03171]
TRAF2 (128338845): TNF receptor-associated factor 2 isoform X1 [K03173; EC 2.3.2.27]
128341897: TNF receptor-associated factor 2-like [K03173; EC 2.3.2.27]
TRAF3 (128330317): TNF receptor-associated factor 3 [K03174]
TRAF6 (128341705): TNF receptor-associated factor 6 isoform X1 [K03175; EC 2.3.2.27]
CASP10 (128337913): caspase-10 [K04400; EC 3.4.22.63]
MAP3K1 (128346246): mitogen-activated protein kinase kinase kinase 1 isoform X1 [K04416; EC 2.7.11.25]
MAP3K7 (128341198): mitogen-activated protein kinase kinase kinase 7 isoform X1 [K04427; EC 2.7.11.25]
MAPK10 (128326605): mitogen-activated protein kinase 10 isoform X1 [K04440; EC 2.7.11.24]
MAPK9 (128343472): mitogen-activated protein kinase 9 isoform X1 [K04440; EC 2.7.11.24]
MAPK8 (128349526): mitogen-activated protein kinase 8 isoform X1 [K04440; EC 2.7.11.24]
MAPK13 (128324264): mitogen-activated protein kinase 13 isoform X1 [K04441; EC 2.7.11.24]
MAPK14 (128324265): mitogen-activated protein kinase 14 isoform X1 [K04441; EC 2.7.11.24]
MAPK11 (128327546): mitogen-activated protein kinase 11 isoform X1 [K04441; EC 2.7.11.24]
MAPK12 (128327605): mitogen-activated protein kinase 12 isoform X1 [K04441; EC 2.7.11.24]
CHUK (128350445): inhibitor of nuclear factor kappa-B kinase subunit alpha isoform X1 [K04467; EC 2.7.11.10]
NFKBIA (128340986): NF-kappa-B inhibitor alpha [K04734]
RELA (128337178): transcription factor p65 isoform X1 [K04735]
IL12A (128352498): interleukin-12 subunit alpha isoform X1 [K05406]
TBK1 (128344949): serine/threonine-protein kinase TBK1 [K05410; EC 2.7.11.10]
IRF3 (128328730): interferon regulatory factor 3 [K05411]
128343650: interferon alpha [K05414]
128343651: interferon alpha [K05414]
IFNK (128343656): interferon kappa [K05414]
IL12B (128344008): interleukin-12 subunit beta [K05425]
128343652: interferon kappa [K05441]
128343653: interferon kappa [K05441]
128346484: interferon kappa [K05441]
IKBKB (128333575): inhibitor of nuclear factor kappa-B kinase subunit beta [K07209; EC 2.7.11.10]
IKBKG (128345404): NF-kappa-B essential modulator isoform X1 [K07210]
IKBKE (128322911): inhibitor of nuclear factor kappa-B kinase subunit epsilon [K07211; EC 2.7.11.10]
ATG12 (128342796): ubiquitin-like protein ATG12 [K08336]
ATG5 (128341286): autophagy protein 5 [K08339]
128322741: ubiquitin carboxyl-terminal hydrolase CYLD-like isoform X1 [K08601; EC 3.4.19.12]
128324961: ubiquitin carboxyl-terminal hydrolase CYLD-like isoform X1 [K08601; EC 3.4.19.12]
128332150: ubiquitin carboxyl-terminal hydrolase CYLD-like isoform X1 [K08601; EC 3.4.19.12]
CYLD (128334412): ubiquitin carboxyl-terminal hydrolase CYLD isoform X1 [K08601; EC 3.4.19.12]
PIN1 (128345587): peptidyl-prolyl cis-trans isomerase NIMA-interacting 1 [K09578; EC 5.2.1.8]
128328894: interleukin 8 [K10030]
128331985: interleukin 8 [K10030]
128331986: interleukin 8 [K10030]
RNF135 (128344031): E3 ubiquitin-protein ligase RNF135 [K10652; EC 2.3.2.27]
TRIM25 (128345597): E3 ubiquitin/ISG15 ligase TRIM25 isoform X1 [K10652; EC 2.3.2.27]
128345972: tripartite motif-containing protein 25 [K10652; EC 2.3.2.27]
DDX3X (128349406): ATP-dependent RNA helicase DDX3X isoform X1 [K11594; EC 5.6.2.7]
ISG15 (128338125): ubiquitin cross-reactive protein [K12159]
RNF125 (128323818): E3 ubiquitin-protein ligase RNF125 isoform X1 [K12170; EC 2.3.2.27]
RIGI (128348245): antiviral innate immune response receptor RIG-I isoform X1 [K12646; EC 5.6.2.6]
IFIH1 (128340308): interferon-induced helicase C domain-containing protein 1 [K12647; EC 5.6.2.6]
DHX58 (128328447): ATP-dependent RNA helicase DHX58 [K12649; EC 5.6.2.6]
TANK (128337398): TRAF family member-associated NF-kappa-B activator [K12650]
AZI2 (128331421): 5-azacytidine-induced protein 2 [K12651]
TBKBP1 (128331628): TANK-binding kinase 1-binding protein [K12652]
NLRX1 (128334040): NLR family member X1 [K12653]
STING1 (128324788): stimulator of interferon genes protein [K12654]
OTUD5 (128345862): OTU domain-containing protein 5 isoform X1 [K12655; EC 3.4.19.12]
SIKE1 (128324652): suppressor of IKK-epsilon [K12656]
128326346: C-X-C motif chemokine 10 [K12671]
ADAR (128336966): double-stranded RNA-specific adenosine deaminase [K12968; EC 3.5.4.37]
